A KEGG organism pathway
Organism: Natronomonas pharaonis (Prokaryotes > Archaea > Methanobacteriota > Natronomonas)
The steps and any description are KEGG's general ones. This genome's genes are matched to them by orthology.

## Reaction sequence 1
1) L-Aspartate => 4-Phospho-L-aspartate. ATP + L-Aspartate <=> ADP + 4-Phospho-L-aspartate (R00480, EC 2.7.2.4). Catalysed by aspartate kinase: lysC (NP_0550A).
2) 4-Phospho-L-aspartate => L-Aspartate 4-semialdehyde. L-Aspartate 4-semialdehyde + Orthophosphate + NADP+ <=> 4-Phospho-L-aspartate + NADPH + H+ (R02291, EC 1.2.1.11). Catalysed by aspartate-semialdehyde dehydrogenase: asd (NP_1988A).
3) L-Aspartate 4-semialdehyde <=> L-Homoserine. L-Homoserine + NAD+ <=> L-Aspartate 4-semialdehyde + NADH + H+ (R01773, EC 1.1.1.3). Catalysed by homoserine dehydrogenase: hom (NP_0302A). Alternatively: L-Homoserine + NADP+ <=> L-Aspartate 4-semialdehyde + NADPH + H+ (R01775, EC 1.1.1.3). Catalysed by homoserine dehydrogenase: hom.
4) L-Homoserine => O-Phospho-L-homoserine. ATP + L-Homoserine <=> ADP + O-Phospho-L-homoserine (R01771, EC 2.7.1.39). Catalysed by homoserine kinase: thrB (NP_4524A).
5) O-Phospho-L-homoserine => L-Threonine. O-Phospho-L-homoserine + H2O <=> L-Threonine + Orthophosphate (R01466, EC 4.2.3.1). Catalysed by threonine synthase: thrC3 (NP_1632A), thrC2 (NP_4464A), thrC1 (NP_5280A).

## Reaction sequence 2
1) Glycine + Lipoylprotein <=> [Protein]-S8-aminomethyldihydrolipoyllysine + CO2 (R03425, EC 1.4.4.2). Catalysed by glycine cleavage system P protein (glycine dehydrogenase) subunit 1: gcvP1 (NP_4596A); glycine cleavage system P protein (glycine dehydrogenase) subunit 2: gcvP2 (NP_4594A).
2) [Protein]-S8-aminomethyldihydrolipoyllysine + Tetrahydrofolate <=> Dihydrolipoylprotein + 5,10-Methylenetetrahydrofolate + Ammonia (R04125, EC 2.1.2.10). Catalysed by glycine cleavage system T protein (aminomethyltransferase): gcvT2 (NP_0436A), gcvT1 (NP_4774A).
3) Dihydrolipoylprotein => Lipoylprotein. Dihydrolipoylprotein + NAD+ <=> Lipoylprotein + NADH + H+ (R03815, EC 1.8.1.4). Catalysed by dihydrolipoyl dehydrogenase: lpdA (NP_0104A).
4) From the substrate of step 2: Glycine + Tetrahydrofolate => Ammonia + 5,10-Methylenetetrahydrofolate. Glycine + Tetrahydrofolate + NAD+ <=> 5,10-Methylenetetrahydrofolate + Ammonia + CO2 + NADH + H+ (R01221, EC 1.4.1.27). Catalysed by glycine cleavage system P protein (glycine dehydrogenase) subunit 1: gcvP1; glycine cleavage system P protein (glycine dehydrogenase) subunit 2: gcvP2; dihydrolipoyl dehydrogenase: lpdA; glycine cleavage system T protein (aminomethyltransferase): gcvT2, gcvT1; glycine cleavage system H protein: gcvH (NP_4772A).

## Reaction sequence 3 (genes listed for only part of it)
1) 3-Phospho-D-glycerate <=> 3-Phosphonooxypyruvate. 3-Phospho-D-glycerate + NAD+ <=> 3-Phosphonooxypyruvate + NADH + H+ (R01513, EC 1.1.1.95). Catalysed by D-3-phosphoglycerate dehydrogenase / 2-oxoglutarate reductase: serA1 (NP_0272A).
2) 3-Phosphonooxypyruvate <=> O-Phospho-L-serine. Reaction R04173. No gene is listed for this step.
3) O-Phospho-L-serine => L-Serine. O-Phospho-L-serine + H2O <=> L-Serine + Orthophosphate (R00582, EC 3.1.3.3). Catalysed by phosphoserine phosphatase: serB (NP_0274A).

## Further reactions
  Glycine <=> L-Serine. 5,10-Methylenetetrahydrofolate + Glycine + H2O <=> Tetrahydrofolate + L-Serine (R00945, EC 2.1.2.1). Catalysed by glycine hydroxymethyltransferase: glyA (NP_2050A).
  L-Serine => Pyruvate. L-Serine <=> Pyruvate + Ammonia (R00220, EC 4.3.1.19). Catalysed by threonine dehydratase: ilvA (NP_1076A).
  Glycine <=> Glyoxylate. Glycine + 2-Oxoglutarate <=> Glyoxylate + L-Glutamate (R00372, EC 2.6.1.44). Catalysed by alanine-glyoxylate transaminase / serine-glyoxylate transaminase / serine-pyruvate transaminase: NP_2578A.
  L-Threonine => 2-Oxobutanoate. L-Threonine <=> 2-Oxobutanoate + Ammonia (R00996, EC 4.3.1.19). Catalysed by threonine dehydratase: ilvA.
  L-Serine <=> Hydroxypyruvate. L-Serine + Pyruvate <=> Hydroxypyruvate + L-Alanine (R00585, EC 2.6.1.51). Catalysed by alanine-glyoxylate transaminase / serine-glyoxylate transaminase / serine-pyruvate transaminase: NP_2578A.
  L-Serine <=> Glycine. L-Serine + Glyoxylate <=> Hydroxypyruvate + Glycine (R00588, EC 2.6.1.45). Catalysed by alanine-glyoxylate transaminase / serine-glyoxylate transaminase / serine-pyruvate transaminase: NP_2578A.
  L-Serine => L-Tryptophan. L-Serine + Indoleglycerol phosphate <=> L-Tryptophan + D-Glyceraldehyde 3-phosphate + H2O (R02722, EC 4.2.1.20). Catalysed by tryptophan synthase alpha chain: trpA (NP_3162A); tryptophan synthase beta chain: trpB1 (NP_3164A), trpB2 (NP_3502A).
  D-Glycerate => 2-Phospho-D-glycerate. D-Glycerate + ATP <=> 2-Phospho-D-glycerate + ADP (R08572, EC 2.7.1.165). Catalysed by glycerate 2-kinase: NP_1162A.
  2-Phospho-D-glycerate <=> 3-Phospho-D-glycerate (R01518, EC 5.4.2.12). Catalysed by 2,3-bisphosphoglycerate-independent phosphoglycerate mutase: gpmI (NP_1964A).

## Compounds on the reference map, across all species
CO2; Ammonia; Pyruvate; Glycine; Glyoxylate; L-Aspartate; L-Serine; L-Tryptophan; L-Cysteine; Tetrahydrofolate; 2-Oxobutanoate; Choline; 5,10-Methylenetetrahydrofolate; Hydroxypyruvate; L-Threonine; 3-Phospho-D-glycerate; Sarcosine; D-Glycerate; L-Homoserine; Creatine; 5-Aminolevulinate; L-Aspartate 4-semialdehyde; Methylglyoxal; Betaine aldehyde; Guanidinoacetate; 2-Phospho-D-glycerate; Betaine; D-Serine; 1,3-Diaminopropane; O-Phospho-L-serine; N,N-Dimethylglycine; O-Phospho-L-homoserine; [Protein]-S8-aminomethyldihydrolipoyllysine; Aminoacetone; Lipoylprotein; L-Cystathionine; Phosphatidylserine; Dihydrolipoylprotein; 4-Phospho-L-aspartate; (R)-1-Aminopropan-2-ol; 3-Phosphonooxypyruvate; L-2,4-Diaminobutanoate; L-2-Amino-3-oxobutanoic acid; L-Allothreonine; Ectoine; N(gamma)-Acetyldiaminobutyrate; 5-Hydroxyectoine; N(alpha)-Acetyl-L-2,4-diaminobutyrate

This pathway is Glycine, serine and threonine metabolism - Natronomonas pharaonis.
KEGG pathway nph00260
Class: Metabolism > Amino acid metabolism

Serine is derived from 3-phospho-D-glycerate, an intermediate of glycolysis, and glycine is derived from serine. Threonine is an essential amino acid, which animals cannot synthesize. In bacteria and plants, threonine is derived from aspartate.

## Modules complete in this genome
  Threonine biosynthesis, aspartate => homoserine => threonine (M00018)
  Glycine cleavage system (M00621)

## Related pathways
  Glycolysis / Gluconeogenesis; Citrate cycle (TCA cycle); Purine metabolism; Alanine, aspartate and glutamate metabolism; Cysteine and methionine metabolism; Valine, leucine and isoleucine biosynthesis; Lysine biosynthesis; Arginine and proline metabolism; Cyanoamino acid metabolism; D-Amino acid metabolism; Glycerophospholipid metabolism; Pyruvate metabolism; Glyoxylate and dicarboxylate metabolism; Propanoate metabolism; Methane metabolism; Porphyrin metabolism; Sulfur metabolism
